Tricarboxylic acid cycle in Enterococcus canis

Class: Carbohydrate metabolism. Proteins placed by automatic annotation (unreviewed entries).

Sub-pathway: (S)-malate from fumarate
Step 1 of 1: fumarate hydratase (EC 4.2.1.2). Genes: fumC (RU97_GL001988, A0A1L8RFM9)
  (S)-malate = fumarate + H2O [RHEA:12460]
